Nitrate reduction (assimilation) in Streptomyces alkaliphilus

Class: Nitrogen metabolism. Proteins placed by automatic annotation (unreviewed entries).

Member: assimilatory sulfite reductase (ferredoxin) (EC 1.8.7.1). Genes: FNQ90_10575 (A0A7W3TD12)
  hydrogen sulfide + 6 oxidized [2Fe-2S]-[ferredoxin] + 3 H2O = sulfite + 6 reduced [2Fe-2S]-[ferredoxin] + 7 H(+) [RHEA:23132]
